One subsystem of Gut microbiome atlas model msp_1305, a genome-scale metabolic model of unclassified Lachnoclostridium (metagenomic species pangenome msp_1305): 7 reactions.
The model file names no subsystems; reactions are grouped by the subsystem or pathway that their identifiers have in BiGG, VMH, KEGG or MetaCyc, so a group may be only a fragment of its pathway.

1. N-Acetyl-D-glucosamine-6-phosphate amidohydrolase, EC 3.5.1.25
   H2O + N-Acetyl-D-glucosamine 6-phosphate -> Acetate + D-Glucosamine phosphate  (cytosol)

2. D-Glucosamine 1-phosphate 1,6-phosphomutase, EC 5.4.2.10, 5.4.2.2
   D-Glucosamine1-phosphate <-> D-Glucosamine phosphate  (cytosol)

3. Acetyl-CoA:D-glucosamine-1-phosphate N-acetyltransferase, EC 2.3.1.157, 2.3.1.4
   Acetyl-CoA + D-Glucosamine1-phosphate -> CoA + H+ + N-Acetyl-D-glucosamine1-phosphate  (cytosol)

4. UTP:N-acetyl-alpha-D-glucosamine-1-phosphate uridylyltransferase, EC 2.7.7.23
   UTP + N-Acetyl-D-glucosamine1-phosphate <-> PPi + UDP-N-acetylglucosamine  (cytosol)

5. Phosphoenolpyruvate:UDP-N-acetyl-D-glucosamine, EC 2.5.1.7
   UDP-N-acetylglucosamine + Phosphoenolpyruvate <-> Phosphate + H+ + UDP-N-acetylglucosamine enolpyruvate  (cytosol)

6. UDP-N-acetylmuramate:NADP+ oxidoreductase, EC 1.1.1.158
   NADH + H+ + UDP-N-acetylglucosamine enolpyruvate -> NAD + UDP-MurNAc  (cytosol)

7. UDP-N-acetylmuramate:NADP+ oxidoreductase, EC 1.1.1.158
   NADPH + H+ + UDP-N-acetylglucosamine enolpyruvate -> NADP + UDP-MurNAc  (cytosol)

Subsystem: Amino sugar and nucleotide sugar metabolism